Organism: Corynebacterium jeikeium K411. Proteins placed by automatic annotation (unreviewed entries).

Sub-pathway: 7,8-dihydroneopterin triphosphate from GTP
Step 1 of 1: GTP cyclohydrolase I (EC 3.5.4.16). Genes: folE (jk0279, Q4JXM6)
  GTP + H2O = 7,8-dihydroneopterin 3'-triphosphate + formate + H(+) [RHEA:17473]

Pathway: 7,8-dihydroneopterin triphosphate biosynthesis (cofactor biosynthesis) in Corynebacterium jeikeium K411.
